Photosynthesis > photophosphorylation > Cytb6/f to PS-I electron carriers > cytochrome hemoprotein (Cytc6a)
Lactuca sativa, MapMan bin assignment (PLAZA 5.0)

Identifier: 1.1.3.2
Parent bin: Photosynthesis > photophosphorylation > Cytb6/f to PS-I electron carriers

Genes assigned to this bin (1):
- Lsat_1_v5_gn_2_62900
